Organism: Humitalea rosea. Proteins placed by automatic annotation (unreviewed entries).

Sub-pathway: L-homocysteine from S-adenosyl-L-homocysteine
Step 1 of 1: adenosylhomocysteinase (EC 3.13.2.1). Genes: ahcY (C8P66_11160, A0A2W7J3Q3)
  S-adenosyl-L-homocysteine + H2O = L-homocysteine + adenosine [RHEA:21708]

Pathway: L-homocysteine biosynthesis (amino-acid biosynthesis) in Humitalea rosea.
